Nucleotide excision repair - Thalassomonas viridans
KEGG pathway tvd03420
Organism: Thalassomonas viridans (Prokaryotes > Bacteria > other Gammaproteobacteria > Thalassomonas)
Genes are placed on KEGG's reference pathway by orthology. The organism may not use every step.
Class: Genetic Information Processing > Replication and repair

Nucleotide excision repair (NER) is a mechanism to recognize and repair bulky DNA damage caused by compounds, environmental carcinogens, and exposure to UV-light. In humans hereditary defects in the NER pathway are linked to at least three diseases: xeroderma pigmentosum (XP), Cockayne syndrome (CS), and trichothiodystrophy (TTD). The repair of damaged DNA involves at least 30 polypeptides within two different sub-pathways of NER known as transcription-coupled repair (TCR-NER) and global genome repair (GGR-NER). TCR refers to the expedited repair of lesions located in the actively transcribed strand of genes by RNA polymerase II (RNAP II). In GGR-NER the first step of damage recognition involves XPC-hHR23B complex together with XPE complex (in prokaryotes, uvrAB complex). The following steps of GGR-NER and TCR-NER are similar.

Genes
  mfd (SG34_017340): transcription-repair coupling factor [K03723; EC 5.6.2.4]
  uvrA (SG34_002320): excinuclease ABC subunit UvrA [K03701]
  uvrB (SG34_011605): excinuclease ABC subunit UvrB [K03702]
  uvrC (SG34_013275): excinuclease ABC subunit UvrC [K03703]
  uvrD (SG34_000675): DNA helicase II [K03657; EC 5.6.2.4]
  SG34_030585: ATP-dependent helicase [K03657; EC 5.6.2.4]
  polA (SG34_028880): DNA polymerase I [K02335; EC 2.7.7.7]
  ligA (SG34_017825): NAD-dependent DNA ligase LigA [K01972; EC 6.5.1.2]
